Flagellar assembly - Sphingomonas radiodurans
KEGG pathway srad02040
Organism: Sphingomonas radiodurans (Prokaryotes > Bacteria > Alphaproteobacteria > Sphingomonas)
Genes are placed on KEGG's reference pathway by orthology. The organism may not use every step.
Class: Cellular Processes > Cell motility

Genes
fliG (LLW23_12680): flagellar motor switch protein FliG [K02410]
LLW23_12690: FliI/YscN family ATPase [K02412; EC 7.4.2.8]
fliN (LLW23_12715): flagellar motor switch protein FliN [K02417]
fliP (LLW23_12725): flagellar type III secretion system pore protein FliP [K02419]
LLW23_12730: flagellar biosynthetic protein FliQ [K02420]
flhA (LLW23_12630): flagellar biosynthesis protein FlhA [K02400]
flgB (LLW23_12595): flagellar basal body rod protein FlgB [K02387]
flgC (LLW23_12590): flagellar basal body rod protein FlgC [K02388]
LLW23_12580: flagellar hook protein FlgE [K02390]
flgF (LLW23_12575): flagellar basal body rod protein FlgF [K02391]
flgG (LLW23_12570): flagellar basal-body rod protein FlgG [K02392]
LLW23_12565: flagellar basal body L-ring protein FlgH [K02393]
LLW23_12560: flagellar basal body P-ring protein FlgI [K02394]
LLW23_12650: flagellin [K02406]
LLW23_12655: flagellin [K02406]
LLW23_12660: flagellin [K02406]
motA (LLW23_12540): flagellar motor stator protein MotA [K02556]
rpoD (LLW23_03300): RNA polymerase sigma factor RpoD [K03086]
rpoN (LLW23_05325): RNA polymerase factor sigma-54 [K03092]
LLW23_12665: sigma 54-interacting transcriptional regulator [K10943]
